Organism: Zoysia japonica

Inferred computationally, by protein orthology, from the curated rice pathway; names of forms and residue numbers follow that pathway's proteins.

Steps:

Step 1. zeaxanthin+O2->crocetin dialdehyde+hydroxy-beta-cyclocitral
zeaxanthin + O2 => crocetin dialdehyde + hydroxy-beta-cyclocitral
Location: cytosol
Catalysed by: Zjn_sc00057.1.g00650.1.sm.mk

Members (1): Zjn_sc00057.1.g00650.1.sm.mk

Name of the pathway: Crocetin biosynthesis
Plant Reactome R-ZJA-1119404

Part of: Secondary metabolism